# Krt72
Organism: Mus musculus (translated from human by orthology)
Evidence: text mining, prediction, high-throughput screens or automatic expansion of pathway diagrams; not curated as such by hand
Identifier: Q6IME9
Protein name: Keratin, type II cytoskeletal 72

Text-mined or predicted regulation:
- Transcription factors without a cited paper, each regulates transcription of Krt72: Ctcf, Ets1, Runx1 [PAZAR, DoRothEA confidence D]